Organism: Candidatus Methylospira mobilis. Proteins placed by automatic annotation (unreviewed entries).

Sub-pathway: malonyl-CoA from acetyl-CoA
Step 1 of 1: biotin carboxylase (EC 6.3.4.14). Genes: accC (F6R98_00045, A0A5Q0BCH7)
  N(6)-biotinyl-L-lysyl-[protein] + hydrogencarbonate + ATP = N(6)-carboxybiotinyl-L-lysyl-[protein] + ADP + phosphate + H(+) [RHEA:13501]
Step 1 of 1: acetyl-CoA carboxytransferase (EC 2.1.3.15). Genes: accA (F6R98_02670, A0A5Q0BCK8), accD (F6R98_08015, A0A5Q0BFH0)
  N(6)-carboxybiotinyl-L-lysyl-[protein] + acetyl-CoA = N(6)-biotinyl-L-lysyl-[protein] + malonyl-CoA [RHEA:54728]

Pathway: malonyl-CoA biosynthesis (lipid metabolism) in Candidatus Methylospira mobilis.
